Menaquinone biosynthesis in Micromonospora wenchangensis

Class: Quinol/quinone metabolism. Proteins placed by automatic annotation (unreviewed entries).

Sub-pathway: menaquinol from 1,4-dihydroxy-2-naphthoate
Step 2 of 2: demethylmenaquinone methyltransferase (EC 2.1.1.163). Genes: menG (B5D80_23860, A0A246RID5)
  a 2-demethylmenaquinol + S-adenosyl-L-methionine = a menaquinol + S-adenosyl-L-homocysteine + H(+) [RHEA:42640]

Not placed at a step:
Member: futalosine hydrolase (EC 3.2.2.26). Genes: mqnB (B5D80_09970, A0A246RR01)
  futalosine + H2O = dehypoxanthine futalosine + hypoxanthine [RHEA:25904]
Member: aminodeoxyfutalosine synthase (EC 2.5.1.120). Genes: mqnE (B5D80_02425, A0A246RTD6)
  3-[(1-carboxyvinyl)-oxy]benzoate + S-adenosyl-L-methionine + H2O = 6-amino-6-deoxyfutalosine + hydrogencarbonate + L-methionine + H(+) [RHEA:33075]
Member: cyclic dehypoxanthinyl futalosine synthase (EC 1.21.98.1). Genes: mqnC (B5D80_23870, A0A246RGM3)
  dehypoxanthine futalosine + S-adenosyl-L-methionine = cyclic dehypoxanthinylfutalosinate + 5'-deoxyadenosine + L-methionine + H(+) [RHEA:33083]
Member: 5,8-dihydroxy-2-naphthoate synthase (EC 4.1.99.29). Genes: mqnD (B5D80_09960, A0A246RPE8)
  cyclic dehypoxanthinylfutalosinate = 1,4-dihydroxy-6-naphthoate + dihydroxyacetone [RHEA:33087]
Member: chorismate dehydratase (EC 4.2.1.151). Genes: mqnA (B5D80_23910, A0A246RIE4)
  chorismate = 3-[(1-carboxyvinyl)-oxy]benzoate + H2O [RHEA:40051]
